Pathway: Sulfur metabolism - Stanieria cyanosphaera
KEGG pathway scs00920
Organism: Stanieria cyanosphaera (Prokaryotes > Bacteria > Cyanobacteriota > Stanieria)
The steps and any description are KEGG's general ones. This genome's genes are matched to them by orthology.
Class: Metabolism > Energy metabolism

Assimilatory sulfate reduction, sulfate => H2S (module M00176, complete in this genome)
(1) Sulfate <=> Adenylyl sulfate. ATP + Sulfate <=> Diphosphate + Adenylyl sulfate (R00529, EC 2.7.7.4). Catalysed by sulfate adenylyltransferase: Sta7437_2110.
(2) Adenylyl sulfate => 3'-Phosphoadenylyl sulfate. ATP + Adenylyl sulfate <=> ADP + 3'-Phosphoadenylyl sulfate (R00509, EC 2.7.1.25). Catalysed by adenylylsulfate kinase: Sta7437_0661.
(3) 3'-Phosphoadenylyl sulfate => Sulfite. Thioredoxin + 3'-Phosphoadenylyl sulfate <=> Thioredoxin disulfide + Sulfite + Adenosine 3',5'-bisphosphate (R02021, EC 1.8.4.8). Catalysed by phosphoadenosine phosphosulfate reductase: Sta7437_4193.
(4) Sulfite <=> Hydrogen sulfide. Hydrogen sulfide + 6 Oxidized ferredoxin + 3 H2O <=> Sulfite + 6 Reduced ferredoxin + 6 H+ (R00859, EC 1.8.7.1). Catalysed by sulfite reductase (ferredoxin): Sta7437_3006.

Cysteine biosynthesis, serine => cysteine (module M00021, complete in this genome)
(1) L-Serine => O-Acetyl-L-serine. L-Serine + Acetyl-CoA <=> O-Acetyl-L-serine + CoA (R00586, EC 2.3.1.30). Catalysed by serine O-acetyltransferase: Sta7437_0559.
(2) O-Acetyl-L-serine + Hydrogen sulfide => L-Cysteine. O-Acetyl-L-serine + Hydrogen sulfide <=> L-Cysteine + Acetate (R00897, EC 2.5.1.47). Catalysed by cysteine synthase: Sta7437_3796, Sta7437_0144.

Further reactions
  Sulfate <=> Adenylyl sulfate. ADP + Sulfate <=> Orthophosphate + Adenylyl sulfate (R00530, EC 2.7.7.5). Catalysed by sulfate adenylyltransferase (ADP) / ATP adenylyltransferase: Sta7437_0042.
  3'-Phosphoadenylyl sulfate => Adenylyl sulfate. 3'-Phosphoadenylyl sulfate + H2O <=> Adenylyl sulfate + Orthophosphate (R00508, EC 3.1.3.7). Catalysed by 3'(2'), 5'-bisphosphate nucleotidase: Sta7437_2450.
  Hydrogen sulfide => Polysulfide. n Hydrogen sulfide + n Quinone <=> Polysulfide + n Hydroquinone (R10152, EC 1.8.5.4). Catalysed by sulfide:quinone oxidoreductase: Sta7437_0145.
  Thiosulfate => Sulfite. Thiosulfate + Cyanide ion <=> Sulfite + Thiocyanate (R01931, EC 2.8.1.1). Catalysed by thiosulfate/3-mercaptopyruvate sulfurtransferase: Sta7437_0759.

Other genes on the map
  Sta7437_3271: sulfate ABC transporter, periplasmic sulfate-binding protein [K23163]
  Sta7437_1622: sulfate ABC transporter, periplasmic sulfate-binding protein [K23163]
  Sta7437_3273: sulfate ABC transporter, inner membrane subunit CysT [K02046]
  Sta7437_3274: sulfate ABC transporter, inner membrane subunit CysW [K02047]
  Sta7437_1618: sulfate ABC transporter, ATPase subunit [K02045; EC 7.3.2.3]
  Sta7437_3275: sulfate ABC transporter, ATPase subunit [K02045; EC 7.3.2.3]

Modules complete in this genome
  Cysteine biosynthesis, serine => cysteine (M00021)
  Assimilatory sulfate reduction, sulfate => H2S (M00176)
